Pathway: Acarbose and validamycin biosynthesis - Bradyrhizobium arachidis
KEGG pathway barh00525
Organism: Bradyrhizobium arachidis (Prokaryotes > Bacteria > Alphaproteobacteria > Bradyrhizobium)
Derived from the reference map by orthology, which does not show that the pathway is active here.
Class: Metabolism > Biosynthesis of other secondary metabolites

Reactions:
  D-Glucose 1-phosphate => dTDP-glucose. dTTP + D-Glucose 1-phosphate <=> Diphosphate + dTDP-glucose (R02328, EC 2.7.7.24). Catalysed by glucose-1-phosphate thymidylyltransferase: rfbA (WN72_11930).
  dTDP-glucose => dTDP-4-oxo-6-deoxy-D-glucose. dTDP-glucose <=> dTDP-4-oxo-6-deoxy-D-glucose + H2O (R06513, EC 4.2.1.46). Catalysed by dTDP-glucose 4,6-dehydratase: rfbB (WN72_11945), WN72_31465.
